DNA replication - Vibrio paracholerae
KEGG pathway vpl03030
Organism: Vibrio paracholerae (Prokaryotes > Bacteria > other Gammaproteobacteria > Vibrio)
Derived from the reference map by orthology, which does not show that the pathway is active here.
Class: Genetic Information Processing > Replication and repair

Genes:
dnaQ (SA104470976_00578): DNA polymerase III subunit epsilon [K02342; EC 2.7.7.7]
polC_1 (SA104470976_01036): DNA polymerase III subunit epsilon [K02342; EC 2.7.7.7]
polC_2 (SA104470976_02431): DNA polymerase III subunit epsilon [K02342; EC 2.7.7.7]
dnaE (SA104470976_00567): DNA polymerase III subunit alpha [K02337; EC 2.7.7.7]
dnaX (SA104470976_01717): DNA polymerase III subunits gamma and tau [K02343; EC 2.7.7.7]
holB (SA104470976_00798): DNA polymerase III subunit delta' [K02341; EC 2.7.7.7]
holA (SA104470976_01814): DNA polymerase III subunit delta [K02340; EC 2.7.7.7]
holD (SA104470976_02069): DNA polymerase III subunit psi [K02344; EC 2.7.7.7]
holC (SA104470976_00320): DNA polymerase III subunit chi [K02339; EC 2.7.7.7]
dnaN (SA104470976_00002): DNA polymerase III subunit beta [K02338; EC 2.7.7.7]
dnaB (SA104470976_02346): replicative DNA helicase [K02314; EC 5.6.2.3]
dnaG (SA104470976_02209): DNA primase [K02316; EC 2.7.7.101]
ssb (SA104470976_02317): single-stranded DNA-binding protein [K03111]
rnhA (SA104470976_00577): ribonuclease H [K03469; EC 3.1.26.4]
rnhB (SA104470976_00566): ribonuclease HII [K03470; EC 3.1.26.4]
polA (SA104470976_02627): DNA polymerase I [K02335; EC 2.7.7.7]
ligA_2 (SA104470976_01798): NAD-dependent DNA ligase LigA [K01972; EC 6.5.1.2]
